L-histidine biosynthesis in Paucilactobacillus wasatchensis

Class: Amino-acid biosynthesis. Proteins placed by automatic annotation (unreviewed entries).

Sub-pathway: L-histidine from 5-phospho-alpha-D-ribose 1-diphosphate
Step 9 of 9: histidinol dehydrogenase (EC 1.1.1.23). Genes: hisD (WDC_1115, A0A0D1A6H5)
  L-histidinol + 2 NAD(+) + H2O = L-histidine + 2 NADH + 3 H(+) [RHEA:20641]
